Pathway: Cysteine and methionine metabolism - Amedibacterium intestinale JCM 30884
KEGG pathway aarg00270
Organism: Amedibacterium intestinale JCM 30884 (Prokaryotes > Bacteria > other Bacillota > Amedibacterium)
Genes are placed on KEGG's reference pathway by orthology. The organism may not use every step.
Class: Metabolism > Amino acid metabolism

Cysteine and methionine are sulfur-containing amino acids. Cysteine is synthesized from serine through different pathways in different organism groups. In bacteria and plants, cysteine is converted from serine (via acetylserine) by transfer of hydrogen sulfide. In animals, methionine-derived homocysteine is used as sulfur source and its condensation product with serine (cystathionine) is converted to cysteine. Cysteine is metabolized to pyruvate in multiple routes. Methionine is an essential amino acid, which animals cannot synthesize. In bacteria and plants, methionine is synthesized from aspartate. S-Adenosylmethionine (SAM), synthesized from methionine and ATP, is a methyl group donor in many important transfer reactions including DNA methylation for regulation of gene expression. SAM may also be used to regenerate methionine in the methionine salvage pathway.

Cysteine biosynthesis, serine => cysteine (module M00021, complete in this genome)
Step 1: L-Serine <=> O-Acetyl-L-serine. L-Serine + Acetyl-CoA <=> O-Acetyl-L-serine + CoA (R00586, EC 2.3.1.30). Catalysed by serine O-acetyltransferase: cysE (Aargi30884_02110).
Step 2: O-Acetyl-L-serine + Hydrogen sulfide => L-Cysteine. O-Acetyl-L-serine + Hydrogen sulfide <=> L-Cysteine + Acetate (R00897, EC 2.5.1.47). Catalysed by cysteine synthase: cysK (Aargi30884_02100).

Cysteine biosynthesis, methionine => cysteine (module M00609, partly present)
Step 1: L-Methionine => S-Adenosyl-L-methionine. Orthophosphate + Diphosphate + S-Adenosyl-L-methionine <=> ATP + L-Methionine + H2O (R00177, EC 2.5.1.6). Catalysed by S-adenosylmethionine synthetase: metK (Aargi30884_20810).
Step 2: S-Adenosyl-L-methionine => S-Adenosyl-L-homocysteine. Reaction R10404. No gene is listed for this step.
Step 3: S-Adenosyl-L-homocysteine => S-Ribosyl-L-homocysteine. S-Adenosyl-L-homocysteine + H2O <=> S-Ribosyl-L-homocysteine + Adenine (R00194, EC 3.2.2.9). Catalysed by adenosylhomocysteine nucleosidase: mtnN (Aargi30884_07820).
Step 4: S-Ribosyl-L-homocysteine => L-Homocysteine. S-Ribosyl-L-homocysteine <=> (S)-4,5-Dihydroxypentane-2,3-dione + L-Homocysteine (R01291, EC 4.4.1.21). Catalysed by S-ribosylhomocysteine lyase: luxS (Aargi30884_19040).
Step 5: L-Homocysteine => L-Cystathionine. Reaction R10305. No gene is listed for this step.
Step 6: L-Cystathionine <=> L-Cysteine. Reaction R01001. No gene is listed for this step.

Further reactions
5'-Methylthioadenosine => 5-Methylthio-D-ribose. 5'-Methylthioadenosine + H2O <=> Adenine + 5-Methylthio-D-ribose (R01401, EC 3.2.2.9). Catalysed by adenosylhomocysteine nucleosidase: mtnN.
5'-Methylthioadenosine => S-Methyl-5-thio-D-ribose 1-phosphate. 5'-Methylthioadenosine + Orthophosphate <=> Adenine + S-Methyl-5-thio-D-ribose 1-phosphate (R01402, EC 2.4.2.28). Catalysed by purine-nucleoside/S-methyl-5'-thioadenosine phosphorylase / adenosine deaminase: ylmD (Aargi30884_29610).
L-Aspartate => 4-Phospho-L-aspartate. ATP + L-Aspartate <=> ADP + 4-Phospho-L-aspartate (R00480, EC 2.7.2.4). Catalysed by aspartate kinase: Aargi30884_18480.
4-Phospho-L-aspartate => L-Aspartate 4-semialdehyde. L-Aspartate 4-semialdehyde + Orthophosphate + NADP+ <=> 4-Phospho-L-aspartate + NADPH + H+ (R02291, EC 1.2.1.11). Catalysed by aspartate-semialdehyde dehydrogenase: asd (Aargi30884_29170).
L-Cystathionine => L-Homocysteine. L-Cystathionine + H2O <=> L-Homocysteine + Ammonia + Pyruvate (R01286, EC 4.4.1.13). Catalysed by cysteine-S-conjugate beta-lyase: Aargi30884_19780, malY (Aargi30884_25720).
S-Adenosyl-L-methionine => S-Adenosyl-L-homocysteine. S-Adenosyl-L-methionine + DNA cytosine <=> S-Adenosyl-L-homocysteine + 5-Methylcytosine in DNA (R04858, EC 2.1.1.37). Catalysed by DNA (cytosine-5)-methyltransferase 1: ddeI (Aargi30884_00340), Aargi30884_00350, Aargi30884_20100.
5'-Methylthioadenosine => 5'-S-Methyl-5'-thioinosine. 5'-Methylthioadenosine + H2O <=> 5'-S-Methyl-5'-thioinosine + Ammonia (R09660, EC 3.5.4.31). Catalysed by 5-methylthioadenosine/S-adenosylhomocysteine deaminase: Aargi30884_18140.
S-Inosyl-L-homocysteine => S-Adenosyl-L-homocysteine. S-Adenosyl-L-homocysteine + H2O <=> S-Inosyl-L-homocysteine + Ammonia (R00193, EC 3.5.4.28). Catalysed by 5-methylthioadenosine/S-adenosylhomocysteine deaminase: Aargi30884_18140.
L-Cysteine <=> Pyruvate. L-Cysteine + H2O <=> Hydrogen sulfide + Pyruvate + Ammonia (R00782, EC 4.4.1.13). Catalysed by cysteine-S-conjugate beta-lyase: Aargi30884_19780, malY.
Mercaptopyruvate => 3-Mercaptolactate. 3-Mercaptolactate + NAD+ <=> Mercaptopyruvate + NADH + H+ (R03104, EC 1.1.1.27). Catalysed by L-lactate dehydrogenase: ldh2 (Aargi30884_27360).
L-Cystine => Thiocysteine. L-Cystine + H2O <=> Pyruvate + Ammonia + Thiocysteine (R02408, EC 4.4.1.13). Catalysed by cysteine-S-conjugate beta-lyase: Aargi30884_19780, malY.
L-Serine => Dehydroalanine. L-Serine <=> Dehydroalanine + H2O (R00590, EC 4.3.1.17). Catalysed by L-serine dehydratase: sdaB (Aargi30884_03840).
O-Phospho-L-serine => L-Cysteine. O-Phospho-L-serine + Hydrogen sulfide <=> L-Cysteine + Orthophosphate (R07274, EC 2.5.1.47). Catalysed by cysteine synthase: cysK.
L-Methionine S-oxide => L-Methionine. L-Methionine + Thioredoxin disulfide + H2O <=> L-Methionine S-oxide + Thioredoxin (R02025, EC 1.8.4.14). Catalysed by L-methionine (R)-S-oxide reductase: Aargi30884_18420.

Modules complete in this genome
Cysteine biosynthesis, serine => cysteine (M00021)
